One subsystem of ecModel_batch_curated (Yeast-Species-GEMs, ec_Naumovozyma_castellii_GEM), a genome-scale metabolic model of Naumovozyma castellii: 59 reactions and 18 genes.

- 3-oxooctadecanoyl-CoA + CoA → acetyl-CoA + palmitoyl-CoA in the peroxisome. acetyl-CoA C-acyltransferase (palmitoyl-CoA) (EC 2.3.1.16), encoded by Naumovozyma_castellii@Seq_3382.
- 3-oxohexacosanoyl-CoA + CoA → acetyl-CoA + tetracosanoyl-CoA in the peroxisome. acetyl-CoA C-acyltransferase (tetracosanoyl-CoA) (EC 2.3.1.16), encoded by Naumovozyma_castellii@Seq_3382.
- 3-oxopalmitoyl-CoA + CoA → acetyl-CoA + myristoyl-CoA in the peroxisome. acetyl-CoA C-acyltransferase (myristoyl-CoA) (EC 2.3.1.16), encoded by Naumovozyma_castellii@Seq_3382.
- 3-oxotetradecanoyl-CoA + CoA → acetyl-CoA + lauroyl-CoA in the peroxisome. acetyl-CoA C-acyltransferase (lauroyl-CoA) (EC 2.3.1.16), encoded by Naumovozyma_castellii@Seq_3382.
- 3-oxodecanoyl-CoA + CoA → acetyl-CoA + octanoyl-CoA in the peroxisome. acetyl-CoA C-acyltransferase (octanoyl-CoA) (EC 2.3.1.16), encoded by Naumovozyma_castellii@Seq_3382.
- 3-oxolauroyl-CoA + CoA → acetyl-CoA + decanoyl-CoA in the peroxisome. acetyl-CoA C-acyltransferase (decanoyl-CoA) (EC 2.3.1.16), encoded by Naumovozyma_castellii@Seq_3382.
- acetaldehyde + H2O + NADP(+) → acetate + 2 H+ + NADPH in the cytoplasm. aldehyde dehydrogenase (acetaldehyde, NADP) (EC 1.2.1.4), encoded by G0VCK2_NAUCC or G0VJM5_NAUCC or G0VFZ0_NAUCC.
- acetaldehyde + H2O + NAD → acetate + 2 H+ + NADH in the mitochondrion. aldehyde dehydrogenase (acetylaldehyde, NAD) (EC 1.2.1.5), encoded by G0VCK2_NAUCC or G0VJM5_NAUCC or G0VFZ0_NAUCC.
- acetaldehyde + H2O + NADP(+) → acetate + 2 H+ + NADPH in the mitochondrion. aldehyde dehydrogenase (acetylaldehyde, NADP) (EC 1.2.1.5), encoded by G0VCK2_NAUCC or G0VJM5_NAUCC or G0VFZ0_NAUCC.
- H2O + indol-3-ylacetaldehyde + NAD → 2 H+ + indole-3-acetate + NADH in the mitochondrion. aldehyde dehydrogenase (indole-3-acetaldehyde, NAD) (EC 1.2.1.5), encoded by G0VCK2_NAUCC or G0VJM5_NAUCC or G0VFZ0_NAUCC.
- H2O + indol-3-ylacetaldehyde + NADP(+) → 2 H+ + indole-3-acetate + NADPH in the cytoplasm. aldehyde dehydrogenase (indole-3-acetaldehyde, NADP) (EC 1.2.1.4), encoded by G0VCK2_NAUCC or G0VJM5_NAUCC or G0VFZ0_NAUCC.
- H2O + indol-3-ylacetaldehyde + NADP(+) → 2 H+ + indole-3-acetate + NADPH in the mitochondrion. aldehyde dehydrogenase (indole-3-acetaldehyde, NADP) (EC 1.2.1.5), encoded by G0VCK2_NAUCC or G0VJM5_NAUCC or G0VFZ0_NAUCC.
- 4-aminobutanal + H2O + NAD → gamma-aminobutyrate + 2 H+ + NADH in the mitochondrion. Aminobutyraldehyde dehydrogenase (EC 1.2.1.5), encoded by G0VCK2_NAUCC or G0VJM5_NAUCC or G0VFZ0_NAUCC.
- CoA + acetoacetyl-CoA → 2 acetyl-CoA in the peroxisome. acetyl-CoA C-acyltransferase (acetyl-CoA) (EC 2.3.1.16), encoded by Naumovozyma_castellii@Seq_3382.
- CoA + 3-oxohexanoyl-CoA → acetyl-CoA + butanoyl-CoA in the peroxisome. acetyl-CoA C-acyltransferase (butanoyl-CoA) (EC 2.3.1.16), encoded by Naumovozyma_castellii@Seq_3382.
- CoA + 3-oxooctanoyl-CoA → acetyl-CoA + hexanoyl-CoA in the peroxisome. acetyl-CoA C-acyltransferase (hexanoyl-CoA) (EC 2.3.1.16), encoded by Naumovozyma_castellii@Seq_3382.
- CoA + 3-oxoicosanoyl-CoA → acetyl-CoA + stearoyl-CoA in the peroxisome. acetyl-CoA C-acyltransferase (stearoyl-CoA) (EC 2.3.1.16), encoded by Naumovozyma_castellii@Seq_3382.
- CoA + 3-oxodocosanoyl-CoA → acetyl-CoA + icosanoyl-CoA in the peroxisome. acetyl-CoA C-acyltransferase (icosanoyl-CoA) (EC 2.3.1.16), encoded by Naumovozyma_castellii@Seq_3382.
- CoA + 3-oxotetracosanoyl-CoA → acetyl-CoA + docosanoyl-CoA in the peroxisome. acetyl-CoA C-acyltransferase (docosanoyl-CoA) (EC 2.3.1.16), encoded by Naumovozyma_castellii@Seq_3382.
- CoA + 3-oxo-cis-hexadec-9-enoyl-CoA → acetyl-CoA + cis-tetradec-7-enoyl-CoA in the peroxisome. acetyl-CoA C-acyltransferase (cis-tetradec-7-enoyl-CoA) (EC 2.3.1.16), encoded by Naumovozyma_castellii@Seq_3382.
- CoA + 3-oxo-cis-tetradec-7-enoyl-CoA → acetyl-CoA + cis-dodec-5-enoyl-CoA in the peroxisome. acetyl-CoA C-acyltransferase (cis-dodec-5-enoyl-CoA) (EC 2.3.1.16), encoded by Naumovozyma_castellii@Seq_3382.
- CoA + 3-oxo-cis-dodec-5-enoyl-CoA → acetyl-CoA + cis-dec-3-enoyl-CoA in the peroxisome. acetyl-CoA C-acyltransferase (cis-dec-3-enoyl-CoA) (EC 2.3.1.16), encoded by Naumovozyma_castellii@Seq_3382.
- CoA + 3-oxo-cis-octadec-9-enoyl-CoA → acetyl-CoA + cis-hexadec-7-enoyl-CoA in the peroxisome. acetyl-CoA C-acyltransferase (cis-hexadec-7-enoyl-CoA) (EC 2.3.1.16), encoded by Naumovozyma_castellii@Seq_3382.
- CoA + 3-oxo-cis-hexadec-7-enoyl-CoA → acetyl-CoA + cis-tetradec-5-enoyl-CoA in the peroxisome. acetyl-CoA C-acyltransferase (cis-tetradec-5-enoyl-CoA) (EC 2.3.1.16), encoded by Naumovozyma_castellii@Seq_3382.
- CoA + 3-oxo-cis-tetradec-5-enoyl-CoA → acetyl-CoA + cis-dodec-3-enoyl-CoA in the peroxisome. acetyl-CoA C-acyltransferase (cis-dodec-3-enoyl-CoA) (EC 2.3.1.16), encoded by Naumovozyma_castellii@Seq_3382.
- (2S)-2-isopropyl-3-oxosuccinate + H+ + 2.2474e-07 prot_G0VL14 → 4-methyl-2-oxopentanoate + CO2 in the cytoplasm. 2-oxo-4-methyl-3-carboxypentanoate decarboxylation (No1), encoded by G0VL14_NAUCC.
- 4-methyl-2-oxopentanoate + L-glutamate + 2.584e-07 prot_G0VL14 → 2-oxoglutarate + L-leucine in the cytoplasm. leucine transaminase (reversible) (No1), encoded by G0VL14_NAUCC.
- 2-oxoglutarate + gamma-aminobutyrate → L-glutamate + succinic semialdehyde in the cytoplasm. 4-aminobutyrate transaminase (EC 2.6.1.19), encoded by G0V5L3_NAUCC.
- (S)-3-methyl-2-oxopentanoate + L-glutamate + 2.584e-07 prot_G0VL14 → 2-oxoglutarate + L-isoleucine in the cytoplasm. isoleucine transaminase (reversible) (No1), encoded by G0VL14_NAUCC.
- 2-oxoglutarate + L-isoleucine + 2.584e-07 prot_G0VL14 → (S)-3-methyl-2-oxopentanoate + L-glutamate in the cytoplasm. isoleucine transaminase (No1), encoded by G0VL14_NAUCC.
- 3-methyl-2-oxobutanoate + L-glutamate + 2.584e-07 prot_G0VL14 → 2-oxoglutarate + L-valine in the cytoplasm. valine transaminase (reversible) (No1), encoded by G0VL14_NAUCC.
- 2-oxoglutarate + L-leucine + 3.0933e-07 prot_G0VL14 → 4-methyl-2-oxopentanoate + L-glutamate in the cytoplasm. leucine transaminase (No1), encoded by G0VL14_NAUCC.
- 2-oxoglutarate + L-valine + 2.2474e-07 prot_G0VL14 → 3-methyl-2-oxobutanoate + L-glutamate in the cytoplasm. valine transaminase (No1), encoded by G0VL14_NAUCC.
- (2S)-2-isopropyl-3-oxosuccinate [mitochondrion] + H+ [mitochondrion] + 2.2474e-07 prot_G0VL14 [cytoplasm] → 4-methyl-2-oxopentanoate [mitochondrion] + CO2 [mitochondrion]. 2-oxo-4-methyl-3-carboxypentanoate decarboxylation (No1), encoded by G0VL14_NAUCC.
- 4-methyl-2-oxopentanoate [mitochondrion] + L-glutamate [mitochondrion] + 2.584e-07 prot_G0VL14 [cytoplasm] → 2-oxoglutarate [mitochondrion] + L-leucine [mitochondrion]. leucine transaminase (reversible) (No1), encoded by G0VL14_NAUCC.
- 2-oxoglutarate [mitochondrion] + L-isoleucine [mitochondrion] + 2.584e-07 prot_G0VL14 [cytoplasm] → (S)-3-methyl-2-oxopentanoate [mitochondrion] + L-glutamate [mitochondrion]. isoleucine transaminase (No1), encoded by G0VL14_NAUCC.
- (S)-3-methyl-2-oxopentanoate [mitochondrion] + L-glutamate [mitochondrion] + 2.584e-07 prot_G0VL14 [cytoplasm] → 2-oxoglutarate [mitochondrion] + L-isoleucine [mitochondrion]. isoleucine transaminase (reversible) (No1), encoded by G0VL14_NAUCC.
- 2-oxoglutarate [mitochondrion] + L-leucine [mitochondrion] + 3.0933e-07 prot_G0VL14 [cytoplasm] → 4-methyl-2-oxopentanoate [mitochondrion] + L-glutamate [mitochondrion]. leucine transaminase (No1), encoded by G0VL14_NAUCC.
- 3-methyl-2-oxobutanoate [mitochondrion] + L-glutamate [mitochondrion] + 2.584e-07 prot_G0VL14 [cytoplasm] → 2-oxoglutarate [mitochondrion] + L-valine [mitochondrion]. valine transaminase, mitochondiral (reversible) (No1), encoded by G0VL14_NAUCC.
- 2-oxoglutarate [mitochondrion] + H+ [mitochondrion] + lipoamide [mitochondrion] + 4.2801e-07 prot_G0VKJ3 [cytoplasm] + 4.2801e-07 prot_G0V9W9 [cytoplasm] + 4.2801e-07 prot_G0VBW9 [cytoplasm] → CO2 [mitochondrion] + S(8)-succinyldihydrolipoamide [mitochondrion]. oxoglutarate dehydrogenase (lipoamide) (No1), encoded by G0VBW9_NAUCC and NCAS0J00500 [G0VKJ3_NAUCC] and G0V9W9_NAUCC.
- CoA [mitochondrion] + S(8)-succinyldihydrolipoamide [mitochondrion] + 3.0899e-07 prot_G0VKJ3 [cytoplasm] + 3.0899e-07 prot_G0V9W9 [cytoplasm] + 3.0899e-07 prot_G0VBW9 [cytoplasm] → dihydrolipoamide [mitochondrion] + succinyl-CoA [mitochondrion]. oxoglutarate dehydrogenase (dihydrolipoamide S-succinyltransferase) (No1), encoded by G0VBW9_NAUCC and NCAS0J00500 [G0VKJ3_NAUCC] and G0V9W9_NAUCC.
- dihydrolipoamide + NAD → pmet_r_0505 in the mitochondrion. glycine-cleavage complex (lipoamide) (arm), encoded by (G0V763_NAUCC and G0V801_NAUCC and NCAS0J00500 [G0VKJ3_NAUCC] and G0VEH3_NAUCC) or (G0VBW9_NAUCC and NCAS0J00500 [G0VKJ3_NAUCC] and G0V9W9_NAUCC).
- 3.0899e-07 prot_G0V763 [cytoplasm] + 3.0899e-07 prot_G0V801 [cytoplasm] + 3.0899e-07 prot_G0VEH3 [cytoplasm] + 3.0899e-07 prot_G0VKJ3 [cytoplasm] + pmet_r_0505 [mitochondrion] → H+ [mitochondrion] + lipoamide [mitochondrion] + NADH [mitochondrion]. glycine-cleavage complex (lipoamide) (No1), encoded by G0V763_NAUCC and G0V801_NAUCC and NCAS0J00500 [G0VKJ3_NAUCC] and G0VEH3_NAUCC.
- H+ [mitochondrion] + L-glycine [mitochondrion] + lipoamide [mitochondrion] + 4.2801e-07 prot_G0V763 [cytoplasm] + 4.2801e-07 prot_G0V801 [cytoplasm] + 4.2801e-07 prot_G0VEH3 [cytoplasm] + 4.2801e-07 prot_G0VKJ3 [cytoplasm] → CO2 [mitochondrion] + S(8)-aminomethyldihydrolipoamide [mitochondrion]. glycine-cleavage complex (lipoamide) (No1), encoded by G0V763_NAUCC and G0V801_NAUCC and NCAS0J00500 [G0VKJ3_NAUCC] and G0VEH3_NAUCC.
- S(8)-aminomethyldihydrolipoamide [mitochondrion] + THF [mitochondrion] + 3.0899e-07 prot_G0V763 [cytoplasm] + 3.0899e-07 prot_G0V801 [cytoplasm] + 3.0899e-07 prot_G0VEH3 [cytoplasm] + 3.0899e-07 prot_G0VKJ3 [cytoplasm] → 5,10-methylenetetrahydrofolate [mitochondrion] + ammonium [mitochondrion] + dihydrolipoamide [mitochondrion]. glycine-cleavage system (lipoamide) (No1), encoded by G0V763_NAUCC and G0V801_NAUCC and NCAS0J00500 [G0VKJ3_NAUCC] and G0VEH3_NAUCC.
- 3.0899e-07 prot_G0VKJ3 [cytoplasm] + pmet_r_0505 [mitochondrion] + 3.0899e-07 prot_G0V9W9 [cytoplasm] + 3.0899e-07 prot_G0VBW9 [cytoplasm] → H+ [mitochondrion] + lipoamide [mitochondrion] + NADH [mitochondrion]. glycine-cleavage complex (lipoamide) (No2), encoded by G0VBW9_NAUCC and NCAS0J00500 [G0VKJ3_NAUCC] and G0V9W9_NAUCC.
- 2-oxoglutarate [mitochondrion] + L-valine [mitochondrion] + 2.2474e-07 prot_G0VL14 [cytoplasm] → 3-methyl-2-oxobutanoate [mitochondrion] + L-glutamate [mitochondrion]. valine transaminase, mitochondiral (No1), encoded by G0VL14_NAUCC.
- L-glycine [mitochondrion] + NAD [mitochondrion] + THF [mitochondrion] + 3.0899e-07 prot_G0V763 [cytoplasm] + 3.0899e-07 prot_G0V801 [cytoplasm] + 3.0899e-07 prot_G0VEH3 [cytoplasm] + 3.0899e-07 prot_G0VKJ3 [cytoplasm] → 5,10-methylenetetrahydrofolate [mitochondrion] + ammonium [mitochondrion] + CO2 [mitochondrion] + NADH [mitochondrion]. glycine cleavage system (No1), encoded by G0V763_NAUCC and G0V801_NAUCC and NCAS0J00500 [G0VKJ3_NAUCC] and G0VEH3_NAUCC.
- CoA [mitochondrion] + NAD [mitochondrion] + pyruvate [mitochondrion] + 3.9739e-06 prot_G0VKJ3 [cytoplasm] + 3.9739e-06 prot_G0V725 [cytoplasm] + 3.9739e-06 prot_G0V9G1 [cytoplasm] + 3.9739e-06 prot_G0VIE2 [cytoplasm] + 3.9739e-06 prot_G0VIX5 [cytoplasm] → acetyl-CoA [mitochondrion] + CO2 [mitochondrion] + NADH [mitochondrion]. pyruvate dehydrogenase (No1), encoded by G0VIX5_NAUCC and G0V9G1_NAUCC and NCAS0J00500 [G0VKJ3_NAUCC] and G0V725_NAUCC and G0VIE2_NAUCC.
- 2 acetyl-CoA → acetoacetyl-CoA + CoA in the mitochondrion. acetyl-CoA C-acetyltransferase (EC 2.3.1.9), encoded by G0VCN0_NAUCC.
- acetoacetyl-CoA + CoA → 2 acetyl-CoA in the mitochondrion. acetyl-CoA C-acetyltransferase (reversible) (EC 2.3.1.9), encoded by G0VCN0_NAUCC.
- acetoacetyl-CoA [mitochondrion] + acetyl-CoA [mitochondrion] + H2O [mitochondrion] + 0.0041646 prot_G0VBZ8 [cytoplasm] → 3-hydroxy-3-methylglutaryl-CoA [mitochondrion] + CoA [mitochondrion] + H+ [mitochondrion]. hydroxymethylglutaryl CoA synthase (No1), encoded by G0VBZ8_NAUCC.
- 5,10-methenyl-THF [mitochondrion] + H2O [mitochondrion] + 3.0899e-07 prot_G0V763 [cytoplasm] + 3.0899e-07 prot_G0V801 [cytoplasm] + 3.0899e-07 prot_G0VEH3 [cytoplasm] + 3.0899e-07 prot_G0VKJ3 [cytoplasm] → 5-formyltetrahydrofolic acid [mitochondrion] + H+ [mitochondrion]. tetrahydrofolate aminomethyltransferase (No1), encoded by G0V763_NAUCC and G0V801_NAUCC and NCAS0J00500 [G0VKJ3_NAUCC] and G0VEH3_NAUCC.
- 2 acetyl-CoA → acetoacetyl-CoA + CoA in the cytoplasm. acetyl-CoA C-acetyltransferase (EC 2.3.1.9), encoded by G0VCN0_NAUCC.
- acetoacetyl-CoA + CoA → 2 acetyl-CoA in the cytoplasm. acetyl-CoA C-acetyltransferase (reversible) (EC 2.3.1.9), encoded by G0VCN0_NAUCC.
- acetoacetyl-CoA + acetyl-CoA + H2O + 0.0041646 prot_G0VBZ8 → 3-hydroxy-3-methylglutaryl-CoA + CoA + H+ in the cytoplasm. hydroxymethylglutaryl CoA synthase (No1), encoded by G0VBZ8_NAUCC.
- H+ [mitochondrion] + L-glycine [mitochondrion] + lipoylprotein [mitochondrion] + 3.0899e-07 prot_G0V763 [cytoplasm] + 3.0899e-07 prot_G0V801 [cytoplasm] + 3.0899e-07 prot_G0VEH3 [cytoplasm] + 3.0899e-07 prot_G0VKJ3 [cytoplasm] → CO2 [mitochondrion] + S(8)-aminomethyldihydrolipoylprotein [mitochondrion]. glycine-cleavage complex (lipoylprotein) (No1), encoded by G0V763_NAUCC and G0V801_NAUCC and NCAS0J00500 [G0VKJ3_NAUCC] and G0VEH3_NAUCC.
- S(8)-aminomethyldihydrolipoylprotein [mitochondrion] + THF [mitochondrion] + 3.0899e-07 prot_G0V763 [cytoplasm] + 3.0899e-07 prot_G0V801 [cytoplasm] + 3.0899e-07 prot_G0VEH3 [cytoplasm] + 3.0899e-07 prot_G0VKJ3 [cytoplasm] → 5,10-methylenetetrahydrofolate [mitochondrion] + ammonium [mitochondrion] + dihydrolipoylprotein [mitochondrion]. glycine-cleavage complex (lipoylprotein) (No1), encoded by G0V763_NAUCC and G0V801_NAUCC and NCAS0J00500 [G0VKJ3_NAUCC] and G0VEH3_NAUCC.
- dihydrolipoylprotein [mitochondrion] + NAD [mitochondrion] + 3.0899e-07 prot_G0V763 [cytoplasm] + 3.0899e-07 prot_G0V801 [cytoplasm] + 3.0899e-07 prot_G0VEH3 [cytoplasm] + 3.0899e-07 prot_G0VKJ3 [cytoplasm] → H+ [mitochondrion] + lipoylprotein [mitochondrion] + NADH [mitochondrion]. glycine-cleavage complex (lipoylprotein) (No1), encoded by G0V763_NAUCC and G0V801_NAUCC and NCAS0J00500 [G0VKJ3_NAUCC] and G0VEH3_NAUCC.

Genes: G0V5L3_NAUCC, Naumovozyma_castellii@Seq_3382, G0VCN0_NAUCC, G0VCK2_NAUCC, G0VJM5_NAUCC, G0VFZ0_NAUCC, G0VL14_NAUCC, G0V763_NAUCC, G0V801_NAUCC, NCAS0J00500, G0VEH3_NAUCC, G0VBW9_NAUCC, G0V9W9_NAUCC, G0VBZ8_NAUCC, G0VIX5_NAUCC, G0V9G1_NAUCC, G0V725_NAUCC, G0VIE2_NAUCC

Subsystem: Valine, leucine and isoleucine degradation